One subsystem of AGORA2 Flavonifractor plautii ERR1022406, a genome-scale metabolic model of Flavonifractor plautii ERR1022406, version 2.01: 11 reactions and 2 genes.

1. 2-octaprenyl-6-methoxyphenol hydroxylase (anaerobic), EC 1.14.13.-
   2-Octaprenyl-6-methoxyphenol + 2 ATP + 3 Water + Nicotinamide adenine dinucleotide => 2-Octaprenyl-6-methoxy-1,4-benzoquinol + 2 ADP + 3 proton + Nicotinamide adenine dinucleotide - reduced + 2 hydrogenphosphate  (cytosol)

2. 2-Octaprenyl-6-methoxy-benzoquinol methylase, EC 2.1.1.201
   2-Octaprenyl-6-methoxy-1,4-benzoquinol + S-Adenosyl-L-methionine => 2-Octaprenyl-3-methyl-6-methoxy- 1,4-benzoquinol + S-Adenosyl-L-homocysteine + proton  (cytosol)

3. 2-Octaprenyl-3-methyl-6-methoxy-1,4-benzoquinol hydroxylase (anaerobic), EC 1.14.13.-
   2-Octaprenyl-3-methyl-6-methoxy- 1,4-benzoquinol + 2 ATP + 3 Water + Nicotinamide adenine dinucleotide => 2-Octaprenyl-3-methyl-5-hydroxy-6-methoxy-1,4-benzoquinol + 2 ADP + 3 proton + Nicotinamide adenine dinucleotide - reduced + 2 hydrogenphosphate  (cytosol)

4. 3-Dimethylubiquinonol 3-methyltransferase, EC 2.1.1.64
   2-Octaprenyl-3-methyl-5-hydroxy-6-methoxy-1,4-benzoquinol + S-Adenosyl-L-methionine => S-Adenosyl-L-homocysteine + proton + Ubiquinol-8  (cytosol)

5. S-adenosylmethione:2-demthylmenaquinone methyltransferase (menaquinone 7), reversed, EC 2.1.1.163
   S-Adenosyl-L-homocysteine + proton + Menaquinone 7 => 2-Demethylmenaquinone 7 + S-Adenosyl-L-methionine  (cytosol)

6. 1,4-dihydroxy-2-naphthoate polyprenyltransferase, EC 2.5.1.74
   2-Demethylmenaquinone 7 + Carbon dioxide + Nicotinamide adenine dinucleotide - reduced + Diphosphate => 1,4-Dihydroxy-2-naphthoate + all-trans-Heptaprenyl diphosphate + Nicotinamide adenine dinucleotide  (cytosol)

7. 1,4-dihydroxy-2-naphthoate octaprenyltransferase, EC 2.5.1.74
   1,4-Dihydroxy-2-naphthoate + proton + all-trans-Octaprenyl diphosphate => 2-Demethylmenaquinol 8 + Carbon dioxide + Diphosphate  (cytosol)

8. S-adenosylmethione:2-demthylmenaquinole methyltransferase (menaquinone 8), EC 2.1.1.163
   2-Demethylmenaquinol 8 + S-Adenosyl-L-methionine => S-Adenosyl-L-homocysteine + proton + Menaquinol 8  (cytosol)

9. 2-heptaprenyl-1,4-naphthoquinone methyltransferase (EC 2.1.1.163), EC 2.1.1.-
   S-Adenosyl-L-methionine + Demethylphylloquinone <=> S-Adenosyl-L-homocysteine + proton + phylloquinone  (cytosol)
   Genes: (ERR1022406.contigs.RAST.CDS.714 or ERR1022406.contigs.RAST.CDS.4201) or ERR1022406.contigs.RAST.CDS.4201

10. S-adenosylmethione:2-demthylmenaquinone methyltransferase (menaquinone 8)
   2-Demethylmenaquinone 8 + S-Adenosyl-L-methionine => S-Adenosyl-L-homocysteine + proton + Menaquinone 8  (cytosol)
   Genes: ERR1022406.contigs.RAST.CDS.4201 or ERR1022406.contigs.RAST.CDS.714

11. 2-Octaprenylphenol hydroxylase (anaerobic)
   2-Octaprenylphenol + 2 ATP + 3 Water + Nicotinamide adenine dinucleotide => 2-Octaprenyl-6-hydroxyphenol + 2 ADP + 3 proton + Nicotinamide adenine dinucleotide - reduced + 2 hydrogenphosphate  (cytosol)

Subsystem: Ubiquinone and other terpenoid-quinone biosynthesis